L-phenylalanine degradation in Metarhizium acridum CQMa 102

Class: Amino-acid degradation. Proteins placed by automatic annotation (unreviewed entries).

Sub-pathway: acetoacetate and fumarate from L-phenylalanine
Step 6 of 6: fumarylacetoacetase (EC 3.7.1.2). Genes: MAC_07358 (E9EBW0)
  4-fumarylacetoacetate + H2O = acetoacetate + fumarate + H(+) [RHEA:10244]

Not placed at a step:
Other members. Genes: MAC_01544 (E9DV96), MAC_02015 (E9DWL7), MAC_02133 (E9DWY5), MAC_04846 (E9E4P8)
